Galactose metabolism in Nocardia bhagyanarayanae

Class: Carbohydrate metabolism. Proteins placed by automatic annotation (unreviewed entries).

Member: UDP-glucose 4-epimerase (EC 5.1.3.2). Genes: FB390_3332 (A0A543FCP8)
  UDP-alpha-D-glucose = UDP-alpha-D-galactose [RHEA:22168]
